Sulfur metabolism in Mycobacterium intracellulare ATCC 13950
Subsystem of EMBL GEMs Mycobacterium intracellulare ATCC 13950, a genome-scale metabolic model of Mycobacterium intracellulare ATCC 13950. It holds 4 reactions and 4 genes.
The model file names no subsystems; reactions are grouped by the subsystem or pathway that their identifiers have in BiGG, VMH, KEGG or MetaCyc, so a group may be only a fragment of its pathway.

1. FMNH2 dependent monooxygenase
   Reduced FMN + O2 + Taurine => Aminoacetaldehyde + FMN + H+ + H2O + Sulfite  (cytosol)
   Genes: OCU_RS46835 [WP_014381210_1]

2. Aminoacetaldehyde oxidation
   Aminoacetaldehyde + H2O + NAD+ => Glycine + 2 H+ + NADH  (cytosol)
   Genes: exaC [WP_008261276_1]

3. MSHAMID
   H2O + Bimane conjugated mycothiol (mtb) => 1D-myo-inositol 2-deoxy-D-glucopyranoside + Acetyl-cystine-bimane  (cytosol)
   Genes: mca [WP_008254328_1]

4. Mycothiol synthase
   Acetyl-CoA + Cys-1D-myo-inositol 2-deoxy-D-glucopyranoside => CoA + Mycothiol (reduced)  (cytosol)
   Genes: WP_085977681.1